Heme A biosynthesis in Bradyrhizobium retamae

Class: Porphyrin-containing compound metabolism. Proteins placed by automatic annotation (unreviewed entries).

Sub-pathway: heme A from heme O
Step 1 of 1: heme a synthase (EC 1.17.99.9). Genes: ctaA (CQ13_25445, A0A0R3MW48)
  Fe(II)-heme o + 2 A + H2O = Fe(II)-heme a + 2 AH2 [RHEA:63388]
